Organism: Mus musculus (translated from human by orthology)
Evidence: text mining, prediction, high-throughput screens or automatic expansion of pathway diagrams; not curated as such by hand

Text-mined or predicted regulation:
1. Transcription factors without a cited paper, each regulates transcription of [this gene product]: Cebpa, Fos, Foxa1, Hnf4a, Runx1 [PAZAR, DoRothEA confidence D]

Target: Ccr8
Identifier: P56484
Protein name: C-C chemokine receptor type 8